Mitochondrial fatty acid beta-oxidation in Paraburkholderia dioscoreae

Class: Lipid metabolism. Proteins placed by automatic annotation (unreviewed entries).

Member: long-chain-acyl-CoA dehydrogenase (EC 1.3.8.8). Genes: PDMSB3_1746 (A0A5Q4YV66)
  oxidized [electron-transfer flavoprotein] + (9Z)-octadecenoyl-CoA + H(+) = (2E,9Z)-octadecadienoyl-CoA + reduced [electron-transfer flavoprotein] [RHEA:47300]
  eicosanoyl-CoA + oxidized [electron-transfer flavoprotein] + H(+) = (2E)-eicosenoyl-CoA + reduced [electron-transfer flavoprotein] [RHEA:47236]
  octadecanoyl-CoA + oxidized [electron-transfer flavoprotein] + H(+) = (2E)-octadecenoyl-CoA + reduced [electron-transfer flavoprotein] [RHEA:47240]
  a long-chain 2,3-saturated fatty acyl-CoA + oxidized [electron-transfer flavoprotein] + H(+) = a long-chain (2E)-enoyl-CoA + reduced [electron-transfer flavoprotein] [RHEA:17721]
  (5Z)-tetradecenoyl-CoA + oxidized [electron-transfer flavoprotein] + H(+) = (2E,5Z)-tetradecadienoyl-CoA + reduced [electron-transfer flavoprotein] [RHEA:47448]
  docosanoyl-CoA + oxidized [electron-transfer flavoprotein] + H(+) = (2E)-docosenoyl-CoA + reduced [electron-transfer flavoprotein] [RHEA:47228]
  tetracosanoyl-CoA + oxidized [electron-transfer flavoprotein] + H(+) = (2E)-tetracosenoyl-CoA + reduced [electron-transfer flavoprotein] [RHEA:47232]
